One subsystem of KBase model GCF_000012345.1, a genome-scale metabolic model of Candidatus Pelagibacter ubique HTCC1062: 9 reactions and 8 genes.
The model file names no subsystems; reactions are grouped by the subsystem or pathway that their identifiers have in BiGG, VMH, KEGG or MetaCyc, so a group may be only a fragment of its pathway.

- NAD + CoA + 3-Oxo-2-methylpropanoate <-> NADH + CO2 + Propionyl-CoA in the cytosol. 2-Methyl-3-oxopropanoate:NAD+ oxidoreductase (CoA-propanoylating) (EC 1.2.1.27), encoded by SAR11_RS01200. KEGG R00922.
- CoA + H+ + 2-Methylcitrate <-> H2O + Oxaloacetate + Propionyl-CoA in the cytosol. propanoyl-CoA:oxaloacetate C-propanoyltransferase (thioester-hydrolysing, 1-carboxyethyl-forming) (EC 2.3.3.5, 4.1.3.31), encoded by SAR11_RS05800. KEGG R00931.
- Phosphate + Propionyl-CoA <-> CoA + Propionyl phosphate in the cytosol. propanoyl-CoA:phosphate propanoyltransferase (EC 2.3.1.-, 2.3.1.222, 2.3.1.8), encoded by SAR11_RS04040. KEGG R00921.
- ATP + CoA + Propionate <-> ADP + Phosphate + Propionyl-CoA in the cytosol. Propanoate:CoA ligase (ADP-forming) (EC 6.2.1.13), encoded by acs and SAR11_RS03175. KEGG R00920.
- Methylisocitrate <-> Pyruvate + Succinate in the cytosol. (2S,3R)-3-hydroxybutane-1,2,3-tricarboxylate pyruvate-lyase (succinate-forming) (EC 4.1.3.30), encoded by prpB. KEGG R00409.
- PPi + Propionyladenylate -> ATP + Propionate in the cytosol. ATP:propanoate adenylyltransferase (EC 6.2.1.1, 6.2.1.17), encoded by acs. KEGG R01354.
- CoA + Propionyladenylate -> AMP + H+ + Propionyl-CoA in the cytosol. Propionyladenylate:CoA propionyltransferase (EC 6.2.1.1, 6.2.1.17), encoded by acs. KEGG R00926.
- 2-Methylcitrate <-> H2O + cis-2-Methylaconitate in the cytosol. 2-Hydroxybutane-1,2,3-tricarboxylate hydro-lyase (EC 4.2.1.79), encoded by SAR11_RS05790. KEGG R04424.
- Methylisocitrate <-> H2O + cis-2-Methylaconitate in the cytosol. (2S,3R)-3-Hydroxybutane-1,2,3-tricarboxylate hydro-lyase (EC 4.2.1.99), encoded by acnA. KEGG R04425.

Subsystem: Propanoate metabolism